# Tryptophan metabolism - Xylanimonas protaetiae
KEGG pathway xya00380
Organism: Xylanimonas protaetiae (Prokaryotes > Bacteria > Actinomycetota > Xylanimonas)
Genes are placed on KEGG's reference pathway by orthology. The organism may not use every step.
Class: Metabolism > Amino acid metabolism

[Reactions]
- 3-Hydroxyanthranilate => Cinnavalininate. 2 3-Hydroxyanthranilate + 4 Oxygen <=> Cinnavalininate + 2 Superoxide + 2 Hydrogen peroxide + 2 H+ (R02670, EC 1.11.1.21). Catalysed by catalase-peroxidase: katG (ET471_04905).
- (Indol-3-yl)acetamide => Indole-3-acetate. (Indol-3-yl)acetamide + H2O <=> Indole-3-acetate + Ammonia (R03096, EC 3.5.1.4, 3.5.1.-). Catalysed by amidase: ET471_04010; indoleacetamide hydrolase: ET471_17690.
- 2-Oxoadipate => Glutaryl-CoA. 2-Oxoadipate + CoA + NAD+ <=> Glutaryl-CoA + CO2 + NADH + H+ (R01933, EC 1.2.1.-). Catalysed by dihydrolipoyl dehydrogenase: lpdA (ET471_00180).
- Glutaryl-CoA => Crotonoyl-CoA. Glutaryl-CoA + Electron-transferring flavoprotein <=> Crotonoyl-CoA + Reduced electron-transferring flavoprotein + CO2 (R02488, EC 1.3.8.6). Catalysed by glutaryl-CoA dehydrogenase: ET471_06710.
- Acetoacetyl-CoA => Acetyl-CoA. 2 Acetyl-CoA <=> CoA + Acetoacetyl-CoA (R00238, EC 2.3.1.9). Catalysed by acetyl-CoA C-acetyltransferase: ET471_03990, ET471_13680.
